# Selenocompound metabolism - Moritella yayanosii
KEGG pathway mya00450
Organism: Moritella yayanosii (Prokaryotes > Bacteria > other Gammaproteobacteria > Moritella)
Derived from the reference map by orthology, which does not show that the pathway is active here.
Class: Metabolism > Metabolism of other amino acids

Reactions:
* L-Selenocysteine => L-Alanine + Hydrogen selenide. L-Selenocysteine + Reduced acceptor <=> Hydrogen selenide + L-Alanine + Acceptor (R03599, EC 4.4.1.16). Catalysed by cysteine desulfurase / selenocysteine lyase: sufS (MORIYA_2901).
* Hydrogen selenide => Selenophosphoric acid. ATP + Hydrogen selenide + H2O <=> AMP + Selenophosphoric acid + Orthophosphate (R03595, EC 2.7.9.3). Catalysed by selenide, water dikinase: selD (MORIYA_3343).
* Selenate => Adenylyl selenate. ATP + Selenate <=> Diphosphate + Adenylyl selenate (R04929, EC 2.7.7.4). Catalysed by sulfate adenylyltransferase subunit 1: cysN (MORIYA_2354), cysN (MORIYA_3316); sulfate adenylyltransferase subunit 2: cysD (MORIYA_2355), cysD (MORIYA_3315).
* L-Selenocystathionine => Selenohomocysteine. L-Selenocystathionine + H2O <=> Selenohomocysteine + Ammonia + Pyruvate (R04941, EC 4.4.1.13). Catalysed by cysteine-S-conjugate beta-lyase: metC (MORIYA_3807).
* Selenohomocysteine => L-Selenomethionine. Selenohomocysteine + 5-Methyltetrahydropteroyltri-L-glutamate <=> L-Selenomethionine + Tetrahydropteroyltri-L-glutamate (R09365, EC 2.1.1.13, 2.1.1.14). Catalysed by 5-methyltetrahydrofolate--homocysteine methyltransferase: metH (MORIYA_3339); 5-methyltetrahydropteroyltriglutamate--homocysteine methyltransferase: metE (MORIYA_0335).
* L-Selenomethionine => Selenomethionyl-tRNA(Met). ATP + L-Selenomethionine + tRNA(Met) <=> AMP + Diphosphate + Selenomethionyl-tRNA(Met) (R04773, EC 6.1.1.10). Catalysed by methionyl-tRNA synthetase: metG (MORIYA_0613).
* Selenite => Hydrogen selenide. Hydrogen selenide + 3 NADP+ + 3 H2O <=> Selenite + 3 NADPH + 5 H+ (R03596, EC 1.8.1.9). Catalysed by thioredoxin reductase (NADPH): trxB (MORIYA_4111).
* Methylselenic acid => Methaneselenol. 2 NADPH + 2 H+ + Methylselenic acid <=> 2 NADP+ + 2 H2O + Methaneselenol (R09372, EC 1.8.1.9). Catalysed by thioredoxin reductase (NADPH): trxB.

Compounds on the reference map, across all species:
Protein; L-Alanine; Hydrogen selenide; Dimethyl selenide; Selenophosphoric acid; L-Selenomethionine; Selenomethionyl-tRNA(Met); Selenite; Adenylyl selenate; L-Selenocysteine; Se-Methyl-L-selenocysteine; Se-Methylselenomethionine; gamma-Glutamyl-Se-methylselenocysteine; Selenate; Selenohomocysteine; L-Selenocystathionine; Methaneselenol; L-Seryl-tRNA(Sec); L-Selenocysteinyl-tRNA(Sec); O-Phosphoseryl-tRNA(Sec); Selenodiglutathione; Glutathioselenol; Trimethylselenonium; 1-Methylseleno-N-acetyl-D-galactosamine; Methylselenic acid; Methylselenopyruvate; Methylselenocysteine Se-oxide
